Organism: Schrenkiella parvula
Source: MapMan bin assignment (PLAZA 5.0)

Ribitol kinase (1):
Sp7g28180

Hydrolase (1):
Sp5g35980

Synthetase (1):
Sp6g34600

Pyrophosphatase (1):
Sp4g24280

Monofunctional GTP cyclohydrolase II (1):
Sp6g21420

Bifunctional GTP cyclohydrolase II (RibA) and DHBP synthase (1):
Sp2g27360

Pyrimidine deaminase (1):
Sp7g19030

Pyrimidine reductase (1):
Sp5g14500

Pyrimidine phosphatase (1):
Sp6g05910

Lumazine synthase (1):
Sp4g26130

Riboflavin synthase (1):
Sp3g33940

Riboflavin kinase (1):
Sp7g19590

MapMan bin: Coenzyme metabolism > FMN/FAD biosynthesis
Identifier: 7.10
Parent bin: Coenzyme metabolism
Child terms with annotated genes: Coenzyme metabolism > FMN/FAD biosynthesis > ribitol kinase (1); Coenzyme metabolism > FMN/FAD biosynthesis > FMN hydrolase (1); Coenzyme metabolism > FMN/FAD biosynthesis > FAD synthetase (RibF) (1); Coenzyme metabolism > FMN/FAD biosynthesis > FAD pyrophosphatase (1); Coenzyme metabolism > FMN/FAD biosynthesis > monofunctional GTP cyclohydrolase II (RibA) (1); Coenzyme metabolism > FMN/FAD biosynthesis > bifunctional GTP cyclohydrolase II (RibA) and DHBP synthase (RibB) (1); Coenzyme metabolism > FMN/FAD biosynthesis > pyrimidine deaminase (PyrD) (1); Coenzyme metabolism > FMN/FAD biosynthesis > pyrimidine reductase (PyrR) (1); Coenzyme metabolism > FMN/FAD biosynthesis > pyrimidine phosphatase (PyrP) (1); Coenzyme metabolism > FMN/FAD biosynthesis > lumazine synthase (RibE) (1); Coenzyme metabolism > FMN/FAD biosynthesis > riboflavin synthase (RibC) (1); Coenzyme metabolism > FMN/FAD biosynthesis > riboflavin kinase (1)
